Organism: Arabidopsis thaliana
Source: MapMan bin assignment (MapMan store resource 532)

Genes assigned to this bin (2):
- AT3G28710 (ATPase, V0/A0 complex, subunit C/D)
- AT3G28715 (ATPase, V0/A0 complex, subunit C/D)

MapMan bin: Solute transport > primary active transport > V-type ATPase complex > membrane V0 subcomplex > subunit d
Identifier: 24.1.1.1.3
Parent bin: Solute transport > primary active transport > V-type ATPase complex > membrane V0 subcomplex
